Oxidative phosphorylation - Kosakonia sacchari
KEGG pathway ksa00190
Organism: Kosakonia sacchari (Prokaryotes > Bacteria > Enterobacteria > Kosakonia)
Projected from a reference pathway through KEGG orthologs, so not all of it need apply to this organism.
Class: Metabolism > Energy metabolism

[Reactions]
Succinate + Quinone => Fumarate + Hydroquinone. Quinone + Succinate <=> Hydroquinone + Fumarate (R02164, EC 1.3.5.1). Catalysed by succinate dehydrogenase flavoprotein subunit: C813_08145; succinate dehydrogenase iron-sulfur subunit: C813_08140; succinate dehydrogenase cytochrome b subunit: sdhC (C813_08155); succinate dehydrogenase membrane anchor subunit: C813_08150; succinate dehydrogenase flavoprotein subunit: C813_13025; succinate dehydrogenase iron-sulfur subunit: C813_13030; succinate dehydrogenase subunit C: C813_13035.
Ubiquinone + NADH + H+ => Ubiquinol + NAD+. Ubiquinone + NADH + H+ + 4 H+ <=> Ubiquinol + NAD+ + 4 H+ (R11945, EC 7.1.1.2). Catalysed by NADH-quinone oxidoreductase subunit E: C813_23140; NADH-quinone oxidoreductase subunit F: C813_23145; NADH-quinone oxidoreductase subunit G: C813_23150; NADH-quinone oxidoreductase subunit H: C813_23155; NADH-quinone oxidoreductase subunit I: C813_23160; NADH-quinone oxidoreductase subunit J: C813_23165; NADH-quinone oxidoreductase subunit K: C813_23170; NADH-quinone oxidoreductase subunit L: C813_23175; NADH-quinone oxidoreductase subunit M: C813_23180; NADH-quinone oxidoreductase subunit N: C813_26300; NADH-quinone oxidoreductase subunit C/D: C813_23135.

[Other genes on the map]
C813_23125: NADH-quinone oxidoreductase subunit
C813_24755: NADH dehydrogenase [K03885; EC 1.6.5.9]

[Modules complete in this genome]
Fumarate reductase, prokaryotes (M00150)
Cytochrome bd ubiquinol oxidase (M00153)
Succinate dehydrogenase, prokaryotes (M00149)
Cytochrome o ubiquinol oxidase (M00417)
F-type ATPase, prokaryotes and chloroplasts (M00157)
